# Predicted complex ARMC10-KLHL17-KLHL3
Organism: Homo sapiens
Complex Portal accession: CPX-11017

Components:
1. KLHL17 (Kelch-like protein 17, UniProt Q6TDP4)
2. ARMC10 (Armadillo repeat-containing protein 10, UniProt Q8N2F6)
3. KLHL3 (Kelch-like protein 3, UniProt Q9UH77)

hu.MAP: huMAP3_04583.1
Evidence: machine learning method evidence used in automatic assertion (ECO:0008004)